A KEGG organism pathway
Organism: Paraburkholderia acidisoli (Prokaryotes > Bacteria > Betaproteobacteria > Paraburkholderia)
Derived from the reference map by orthology, which does not show that the pathway is active here.

## Reaction sequence 1
1) Catechol => cis,cis-Muconate. Catechol + Oxygen <=> cis,cis-Muconate (R00817, EC 1.13.11.1). Catalysed by catechol 1,2-dioxygenase: catA (FAZ98_33390).
2) cis,cis-Muconate <=> (S)-5-Oxo-2,5-dihydrofuran-2-acetate (R06989, EC 5.5.1.1). Catalysed by muconate cycloisomerase: FAZ98_33400.
3) (S)-5-Oxo-2,5-dihydrofuran-2-acetate <=> 2-Oxo-2,3-dihydrofuran-5-acetate (R06990, EC 5.3.3.4). Catalysed by muconolactone D-isomerase: catC (FAZ98_17455), catC (FAZ98_33395).
4) 2-Oxo-2,3-dihydrofuran-5-acetate => 3-Oxoadipate. 2-Oxo-2,3-dihydrofuran-5-acetate + H2O <=> 3-Oxoadipate (R02991, EC 3.1.1.24). Catalysed by 3-oxoadipate enol-lactonase: pcaD (FAZ98_00955), pcaD (FAZ98_15085), FAZ98_16085, FAZ98_28190.

## Further reactions
- Cyclohexane-1-carboxylate => trans-4-Hydroxycyclohexanecarboxylate. Cyclohexane-1-carboxylate + 2 Reduced ferredoxin + Oxygen + 2 H+ <=> trans-4-Hydroxycyclohexanecarboxylate + 2 Oxidized ferredoxin + H2O (R13327, EC 1.14.15.40). Catalysed by 3-phenylpropionate/trans-cinnamate dioxygenase ferredoxin reductase component: FAZ98_16910, FAZ98_23245, FAZ98_23985; ferredoxin, 2Fe-2S: fdx (FAZ98_05565).
- Catechol => 2-Hydroxymuconate semialdehyde. Catechol + Oxygen <=> 2-Hydroxymuconate semialdehyde (R00816, EC 1.13.11.2). Catalysed by catechol 2,3-dioxygenase: FAZ98_24785.
- 2-Hydroxymuconate <=> gamma-Oxalocrotonate (R03966, EC 5.3.2.6). Catalysed by 4-oxalocrotonate tautomerase: FAZ98_20665, FAZ98_25115, FAZ98_34280.
- 3-Oxoadipate => 3-Oxoadipyl-CoA. Succinyl-CoA + 3-Oxoadipate <=> Succinate + 3-Oxoadipyl-CoA (R02990, EC 2.8.3.6). Catalysed by 3-oxoadipate CoA-transferase, alpha subunit: FAZ98_15070; 3-oxoadipate CoA-transferase, beta subunit: FAZ98_15075.
- 3-Oxoadipyl-CoA => Succinyl-CoA + Acetyl-CoA. Succinyl-CoA + Acetyl-CoA <=> CoA + 3-Oxoadipyl-CoA (R00829, EC 2.3.1.16, 2.3.1.174). Catalysed by acetyl-CoA acyltransferase: FAZ98_06990, FAZ98_11655; 3-oxoadipyl-CoA thiolase: pcaF (FAZ98_12230), pcaF (FAZ98_19615).
- 3,4-Dihydroxybenzoate => 3-Carboxy-cis,cis-muconate. 3,4-Dihydroxybenzoate + Oxygen <=> 3-Carboxy-cis,cis-muconate (R01631, EC 1.13.11.3). Catalysed by protocatechuate 3,4-dioxygenase, alpha subunit: pcaG (FAZ98_21980); protocatechuate 3,4-dioxygenase, beta subunit: pcaH (FAZ98_21985).
- 3-Carboxy-cis,cis-muconate => 2-Carboxy-2,5-dihydro-5-oxofuran-2-acetate. 2-Carboxy-2,5-dihydro-5-oxofuran-2-acetate <=> 3-Carboxy-cis,cis-muconate (R03307, EC 5.5.1.2). Catalysed by 3-carboxy-cis,cis-muconate cycloisomerase: FAZ98_15080.
- 2-Carboxy-2,5-dihydro-5-oxofuran-2-acetate <=> 2-Oxo-2,3-dihydrofuran-5-acetate. 2-Carboxy-2,5-dihydro-5-oxofuran-2-acetate <=> 2-Oxo-2,3-dihydrofuran-5-acetate + CO2 (R03470, EC 4.1.1.44). Catalysed by 4-carboxymuconolactone decarboxylase: pcaC (FAZ98_15090), FAZ98_15870, FAZ98_32605.
- Parapyruvate => Pyruvate. Parapyruvate <=> 2 Pyruvate (R00008, EC 4.1.3.17). Catalysed by 4-hydroxy-4-methyl-2-oxoglutarate aldolase: FAZ98_15420, FAZ98_27070, ligK (FAZ98_34235).
- 4-Hydroxybenzoate <=> 3,4-Dihydroxybenzoate. 4-Hydroxybenzoate + Oxygen + NADPH + H+ <=> 3,4-Dihydroxybenzoate + NADP+ + H2O (R01298, EC 1.14.13.2). Catalysed by p-hydroxybenzoate 3-monooxygenase: FAZ98_21100.
- 4-Hydroxybenzoyl-CoA => 4-Hydroxybenzoate. 4-Hydroxybenzoyl-CoA + H2O <=> 4-Hydroxybenzoate + CoA (R01301, EC 3.1.2.23). Catalysed by 4-hydroxybenzoyl-CoA thioesterase: FAZ98_15630.
- Benzoyl-CoA => 2,3-Epoxy-2,3-dihydrobenzoyl-CoA. Benzoyl-CoA + NADPH + H+ + Oxygen <=> 2,3-Epoxy-2,3-dihydrobenzoyl-CoA + NADP+ + H2O (R09555, EC 1.14.13.208). Catalysed by benzoyl-CoA 2,3-epoxidase subunit A: boxA (FAZ98_17215); benzoyl-CoA 2,3-epoxidase subunit B: boxB (FAZ98_17220).
- 2,3-Epoxy-2,3-dihydrobenzoyl-CoA => 3,4-Didehydroadipyl-CoA semialdehyde. 2,3-Epoxy-2,3-dihydrobenzoyl-CoA + 2 H2O <=> 3,4-Didehydroadipyl-CoA semialdehyde + Formate (R09556, EC 4.1.2.44). Catalysed by benzoyl-CoA-dihydrodiol lyase: FAZ98_17225.
- 3,4-Didehydroadipyl-CoA semialdehyde => 3,4-Didehydroadipyl-CoA. 3,4-Didehydroadipyl-CoA semialdehyde + NADP+ + H2O <=> 3,4-Didehydroadipyl-CoA + NADPH + H+ (R09554, EC 1.2.1.77). Catalysed by 3,4-dehydroadipyl-CoA semialdehyde dehydrogenase: FAZ98_17240.
- Pimeloyl-CoA => 6-Carboxyhex-2-enoyl-CoA. Pimeloyl-CoA + NAD+ <=> 6-Carboxyhex-2-enoyl-CoA + NADH + H+ (R05311, EC 1.3.1.62). Catalysed by pimeloyl-CoA dehydrogenase large subunit: FAZ98_04495; pimeloyl-CoA dehydrogenase small subunit: FAZ98_04500, FAZ98_20060.
- 3-Hydroxypimeloyl-CoA => 3-Oxopimeloyl-CoA. 3-Hydroxypimeloyl-CoA + NAD+ <=> 3-Oxopimeloyl-CoA + NADH + H+ (R05305, EC 1.1.1.35). Catalysed by 3-hydroxyacyl-CoA dehydrogenase: FAZ98_07000, FAZ98_11660, FAZ98_20070.
- 3-Oxopimeloyl-CoA => Glutaryl-CoA. 3-Oxopimeloyl-CoA + CoA <=> Glutaryl-CoA + Acetyl-CoA (R05586, EC 2.3.1.16). Catalysed by acetyl-CoA acyltransferase: FAZ98_06990, FAZ98_11655.
- Glutaryl-CoA => Crotonoyl-CoA. Glutaryl-CoA + Electron-transferring flavoprotein <=> Crotonoyl-CoA + Reduced electron-transferring flavoprotein + CO2 (R02488, EC 1.3.8.6). Catalysed by glutaryl-CoA dehydrogenase: FAZ98_10885.
- Crotonoyl-CoA => (S)-3-Hydroxybutanoyl-CoA. (S)-3-Hydroxybutanoyl-CoA <=> Crotonoyl-CoA + H2O (R03026, EC 4.2.1.17). Catalysed by enoyl-CoA hydratase: FAZ98_12220.
- (S)-3-Hydroxybutanoyl-CoA => Acetoacetyl-CoA. (S)-3-Hydroxybutanoyl-CoA + NADP+ <=> Acetoacetyl-CoA + NADPH + H+ (R01976, EC 1.1.1.157). Catalysed by 3-hydroxybutyryl-CoA dehydrogenase: FAZ98_05170.
- Acetoacetyl-CoA => Acetyl-CoA. 2 Acetyl-CoA <=> CoA + Acetoacetyl-CoA (R00238, EC 2.3.1.16, 2.3.1.9). Catalysed by acetyl-CoA C-acetyltransferase: FAZ98_06990, FAZ98_07260, FAZ98_07285, FAZ98_10190, FAZ98_14495, FAZ98_24380; acetyl-CoA acyltransferase: FAZ98_06990, FAZ98_11655.
- Benzoate => Benzoyl-CoA. ATP + Benzoate + CoA <=> AMP + Diphosphate + Benzoyl-CoA (R01422, EC 6.2.1.25). Catalysed by benzoate-CoA ligase: FAZ98_17245.
- 2-Pyrone-4,6-dicarboxylate => (1E)-4-Oxobut-1-ene-1,2,4-tricarboxylate. 2-Pyrone-4,6-dicarboxylate + H2O <=> (1E)-4-Oxobut-1-ene-1,2,4-tricarboxylate (R04277, EC 3.1.1.57). Catalysed by 2-pyrone-4,6-dicarboxylate lactonase: FAZ98_30405, FAZ98_33245, FAZ98_33260.
- (1E)-4-Oxobut-1-ene-1,2,4-tricarboxylate => 4-Carboxy-4-hydroxy-2-oxoadipate. 4-Carboxy-4-hydroxy-2-oxoadipate <=> (1E)-4-Oxobut-1-ene-1,2,4-tricarboxylate + H2O (R04478, EC 4.2.1.83). Catalysed by 4-oxalmesaconate hydratase: FAZ98_23660, FAZ98_25945, FAZ98_30410, FAZ98_34240.
- 4-Carboxy-4-hydroxy-2-oxoadipate <=> Oxaloacetate + Pyruvate (R00350, EC 4.1.3.17). Catalysed by 4-hydroxy-4-methyl-2-oxoglutarate aldolase: FAZ98_15420, FAZ98_27070, ligK.
- 3-Sulfocatechol => 2-Hydroxymuconate. 3-Sulfocatechol + Oxygen + H2O <=> 2-Hydroxymuconate + Sulfite (R07795, EC 1.13.11.2). Catalysed by catechol 2,3-dioxygenase: FAZ98_24785.
- Benzoate => (1R,6S)-1,6-Dihydroxycyclohexa-2,4-diene-1-carboxylate. Benzoate + NADH + H+ + Oxygen <=> (1R,6S)-1,6-Dihydroxycyclohexa-2,4-diene-1-carboxylate + NAD+ (R05621, EC 1.14.12.10). Catalysed by benzoate/toluate 1,2-dioxygenase subunit alpha: FAZ98_17680; benzoate/toluate 1,2-dioxygenase subunit beta: benB (FAZ98_17685); benzoate/toluate 1,2-dioxygenase reductase component: FAZ98_17690.
- (1R,6S)-1,6-Dihydroxycyclohexa-2,4-diene-1-carboxylate => Catechol. (1R,6S)-1,6-Dihydroxycyclohexa-2,4-diene-1-carboxylate + NAD+ <=> Catechol + NADH + CO2 + H+ (R00813, EC 1.3.1.25). Catalysed by dihydroxycyclohexadiene carboxylate dehydrogenase: FAZ98_17695.
- Benzoate => (1R,6S)-1,6-Dihydroxycyclohexa-2,4-diene-1-carboxylate. Benzoate + NADPH + H+ + Oxygen <=> (1R,6S)-1,6-Dihydroxycyclohexa-2,4-diene-1-carboxylate + NADP+ (R05622, EC 1.14.12.10). Catalysed by benzoate/toluate 1,2-dioxygenase subunit alpha: FAZ98_17680; benzoate/toluate 1,2-dioxygenase subunit beta: benB; benzoate/toluate 1,2-dioxygenase reductase component: FAZ98_17690.

## Compounds on the reference map, across all species
Pyruvate; Acetyl-CoA; Oxaloacetate; Acetaldehyde; Catechol; Succinyl-CoA; Phenol; 4-Hydroxybenzoate; Benzoate; 2,3-Dihydroxybenzoate; 3,4-Dihydroxybenzoate; Acetoacetyl-CoA; Benzoyl-CoA; Glutaryl-CoA; Hydroquinone; 3-Hydroxybenzoate; 2-Hydroxy-2,4-pentadienoate; 2,5-Dihydroxybenzoate; 2-Hydroxymuconate semialdehyde; 3-Oxoadipate; Crotonoyl-CoA; Pimeloyl-CoA; (S)-3-Hydroxybutanoyl-CoA; 3-Carboxy-cis,cis-muconate; 2-Carboxy-2,5-dihydro-5-oxofuran-2-acetate; Benzene; Resorcinol; 2-Maleylacetate; 3-Oxoadipyl-CoA; Glutaconyl-1-CoA; cis,cis-Muconate; 2-Hydroxymuconate; 4-Methoxybenzoate; Benzene-1,2,4-triol; 4-Hydroxybenzoyl-CoA; gamma-Oxalocrotonate; 2-Oxo-2,3-dihydrofuran-5-acetate; 4-Hydroxy-2-oxopentanoate; 2-Pyrone-4,6-dicarboxylate; 3-Hydroxy-cis,cis-muconate; 4-Oxocyclohexanecarboxylate; cis-1,2-Dihydrobenzene-1,2-diol; 4-Carboxy-4-hydroxy-2-oxoadipate; (1E,3E)-4-Hydroxybuta-1,3-diene-1,2,4-tricarboxylate; trans-4-Hydroxycyclohexanecarboxylate; (1E)-4-Oxobut-1-ene-1,2,4-tricarboxylate; 3-Carboxy-2-hydroxymuconate semialdehyde; 4-Carboxy-2-hydroxymuconate semialdehyde; 3-Carboxy-2,5-dihydro-5-oxofuran-2-acetate; 2-Hydroxy-2-hydropyrone-4,6-dicarboxylate; Parapyruvate; 4-Methylene-2-oxoglutarate; (1R,6S)-1,6-Dihydroxycyclohexa-2,4-diene-1-carboxylate; Cyclohexa-1,5-diene-1-carbonyl-CoA; 2-Aminobenzenesulfonate; 3-Sulfocatechol; 3-Hydroxypimeloyl-CoA; 3-Oxopimeloyl-CoA; 6-Carboxyhex-2-enoyl-CoA; 6-Hydroxycyclohex-1-ene-1-carbonyl-CoA; Cyclohexa-2,5-diene-1-carbonyl-CoA; Cyclohexa-1,4-diene-1-carbonyl-CoA; Cyclohex-1-ene-1-carbonyl-CoA; 2-Hydroxycyclohexane-1-carbonyl-CoA; 2-Oxocyclohexane-1-carbonyl-CoA; 6-Oxocyclohex-1-ene-1-carbonyl-CoA; Cyclohexane-1-carboxylate; Cyclohexane-1-carbonyl-CoA; 5-Carboxy-2-pentenoyl-CoA; (S)-5-Oxo-2,5-dihydrofuran-2-acetate; 3,4-Didehydroadipyl-CoA; 3,4-Didehydroadipyl-CoA semialdehyde; 2,3-Epoxy-2,3-dihydrobenzoyl-CoA; 2,6-Dihydroxybenzoate; cis-4-Hydroxycyclohexane-1-carboxylate; 4-Oxocyclohex-2-ene-1-carboxylate; 4-Oxocyclohex-2,5-dienecarboxylate

Name of this pathway: Benzoate degradation - Paraburkholderia acidisoli
KEGG pathway pacs00362
Class: Metabolism > Xenobiotics biodegradation and metabolism

## Modules complete in this genome
- Benzoate degradation, benzoate => catechol / methylbenzoate => methylcatechol (M00551)
- Catechol ortho-cleavage, catechol => 3-oxoadipate (M00568)

## Related pathways
- Glycolysis / Gluconeogenesis; Citrate cycle (TCA cycle); Tyrosine metabolism; Phenylalanine metabolism; Chlorocyclohexane and chlorobenzene degradation; Aminobenzoate degradation; Folate biosynthesis
